Organism: Salmonella bongori serovar 66:z41:- str. SA19983605. Proteins placed by automatic annotation (unreviewed entries).

Sub-pathway: acetyl-CoA from acetate
Step 1 of 2: acetate kinase (EC 2.7.2.1). Genes: ackA (LFZ56_07040, A0A248K744)
  acetate + ATP = acetyl phosphate + ADP [RHEA:11352]
Step 2 of 2: phosphate acetyltransferase (EC 2.3.1.8). Genes: LFZ56_07035 (A0A248K7N4)
  acetyl-CoA + phosphate = acetyl phosphate + CoA [RHEA:19521]

Pathway: acetyl-CoA biosynthesis (metabolic intermediate biosynthesis) in Salmonella bongori serovar 66:z41:- str. SA19983605.
